IMP biosynthesis via de novo pathway in Nocardiopsis aegyptia

Class: Purine metabolism. Proteins placed by automatic annotation (unreviewed entries).

Sub-pathway: IMP from 5-formamido-1-(5-phospho-D-ribosyl)imidazole-4-carboxamide
Step 1 of 1: IMP cyclohydrolase (EC 3.5.4.10); phosphoribosylaminoimidazolecarboxamide formyltransferase (EC 2.1.2.3). Genes: purH (HNR10_004142, A0A7Z0ER76)
  IMP + H2O = 5-formamido-1-(5-phospho-D-ribosyl)imidazole-4-carboxamide [RHEA:18445]
  (6R)-10-formyltetrahydrofolate + 5-amino-1-(5-phospho-beta-D-ribosyl)imidazole-4-carboxamide = 5-formamido-1-(5-phospho-D-ribosyl)imidazole-4-carboxamide + (6S)-5,6,7,8-tetrahydrofolate [RHEA:22192]

Sub-pathway: N(1)-(5-phospho-D-ribosyl)glycinamide from 5-phospho-alpha-D-ribose 1-diphosphate
Step 1 of 2: amidophosphoribosyltransferase (EC 2.4.2.14). Genes: purF (HNR10_003607, A0A7Z0EP93)
  5-phospho-beta-D-ribosylamine + L-glutamate + diphosphate = 5-phospho-alpha-D-ribose 1-diphosphate + L-glutamine + H2O [RHEA:14905]
Step 2 of 2: phosphoribosylamine--glycine ligase (EC 6.3.4.13). Genes: purD (HNR10_002872, A0A7Z0EMV9)
  5-phospho-beta-D-ribosylamine + glycine + ATP = N(1)-(5-phospho-beta-D-ribosyl)glycinamide + ADP + phosphate + H(+) [RHEA:17453]

Sub-pathway: N(2)-formyl-N(1)-(5-phospho-D-ribosyl)glycinamide from N(1)-(5-phospho-D-ribosyl)glycinamide (10-formyl THF route)
Step 1 of 1: phosphoribosylglycinamide formyltransferase 1 (EC 2.1.2.2). Genes: purN (HNR10_004141, A0A7Z0EQ86)
  N(1)-(5-phospho-beta-D-ribosyl)glycinamide + (6R)-10-formyltetrahydrofolate = N(2)-formyl-N(1)-(5-phospho-beta-D-ribosyl)glycinamide + (6S)-5,6,7,8-tetrahydrofolate + H(+) [RHEA:15053]

Sub-pathway: 5-amino-1-(5-phospho-D-ribosyl)imidazole from N(2)-formyl-N(1)-(5-phospho-D-ribosyl)glycinamide
Step 1 of 2: phosphoribosylformylglycinamidine synthase (EC 6.3.5.3). Genes: purL (HNR10_003413, A0A7Z0EPE4), purS (HNR10_003417, A0A7Z0JAV9)
  N(2)-formyl-N(1)-(5-phospho-beta-D-ribosyl)glycinamide + L-glutamine + ATP + H2O = 2-formamido-N(1)-(5-O-phospho-beta-D-ribosyl)acetamidine + L-glutamate + ADP + phosphate + H(+) [RHEA:17129]
Step 1 of 2: phosphoribosylformylglycinamidine synthase (EC 6.3.5.3); glutaminase (EC 3.5.1.2). Genes: purQ (HNR10_003415, A0A7Z0ENX6)
  N(2)-formyl-N(1)-(5-phospho-beta-D-ribosyl)glycinamide + L-glutamine + ATP + H2O = 2-formamido-N(1)-(5-O-phospho-beta-D-ribosyl)acetamidine + L-glutamate + ADP + phosphate + H(+) [RHEA:17129]
  L-glutamine + H2O = L-glutamate + NH4(+) [RHEA:15889]
Step 2 of 2: phosphoribosylformylglycinamidine cyclo-ligase (EC 6.3.3.1). Genes: purM (HNR10_003606, A0A7Z0EQZ8)
  2-formamido-N(1)-(5-O-phospho-beta-D-ribosyl)acetamidine + ATP = 5-amino-1-(5-phospho-beta-D-ribosyl)imidazole + ADP + phosphate + H(+) [RHEA:23032]

Sub-pathway: 5-amino-1-(5-phospho-D-ribosyl)imidazole-4-carboxylate from 5-amino-1-(5-phospho-D-ribosyl)imidazole (N5-CAIR route)
Step 1 of 2: 5-(carboxyamino)imidazole ribonucleotide synthase (EC 6.3.4.18). Genes: purK (HNR10_004223, A0A7Z0ER40)
  5-amino-1-(5-phospho-beta-D-ribosyl)imidazole + hydrogencarbonate + ATP = 5-carboxyamino-1-(5-phospho-D-ribosyl)imidazole + ADP + phosphate + 2 H(+) [RHEA:19317]
Step 2 of 2: 5-(carboxyamino)imidazole ribonucleotide mutase (EC 5.4.99.18). Genes: purE (HNR10_004224, A0A7Z0ES74)
  5-carboxyamino-1-(5-phospho-D-ribosyl)imidazole + H(+) = 5-amino-1-(5-phospho-D-ribosyl)imidazole-4-carboxylate [RHEA:13193]

Sub-pathway: 5-amino-1-(5-phospho-D-ribosyl)imidazole-4-carboxamide from 5-amino-1-(5-phospho-D-ribosyl)imidazole-4-carboxylate
Step 1 of 2: phosphoribosylaminoimidazolesuccinocarboxamide synthase (EC 6.3.2.6). Genes: purC (HNR10_002873, A0A7Z0EN63)
  5-amino-1-(5-phospho-D-ribosyl)imidazole-4-carboxylate + L-aspartate + ATP = (2S)-2-[5-amino-1-(5-phospho-beta-D-ribosyl)imidazole-4-carboxamido]succinate + ADP + phosphate + 2 H(+) [RHEA:22628]
Step 2 of 2: adenylosuccinate lyase (EC 4.3.2.2). Genes: HNR10_005855 (A0A7Z0ETM6)
  N(6)-(1,2-dicarboxyethyl)-AMP = fumarate + AMP [RHEA:16853]
  (2S)-2-[5-amino-1-(5-phospho-beta-D-ribosyl)imidazole-4-carboxamido]succinate = 5-amino-1-(5-phospho-beta-D-ribosyl)imidazole-4-carboxamide + fumarate [RHEA:23920]

Sub-pathway: formate from 10-formyl-5,6,7,8-tetrahydrofolate
Step 1 of 1: formyltetrahydrofolate deformylase (EC 3.5.1.10). Genes: purU (HNR10_000539, A0A7Z0J829), purU (HNR10_001751, A0A7Z0J9Y4)
  (6R)-10-formyltetrahydrofolate + H2O = (6S)-5,6,7,8-tetrahydrofolate + formate + H(+) [RHEA:19833]
